Gut microbiome atlas model msp_1644: genome-scale metabolic model of unclassified Ruminococcaceae (metagenomic species pangenome msp_1644)
An automatically built model of a metagenomic species pangenome from the Human Gut Microbiome Atlas. It has no gene rules.

The model has 996 reactions, 1023 metabolites and 0 genes. Metabolites by compartment: cytosol 892, boundary 130, extracellularC 1.
The model file names no subsystems; reactions are grouped by the subsystem or pathway that their identifiers have in BiGG, VMH, KEGG or MetaCyc, so a group may be only a fragment of its pathway.

Subsystems (reactions, genes):
- Reactions with no subsystem: 227, 0
- Transport: 141, 0
- Exchange and demand reactions: 122, 0
- Purine metabolism: 38, 0
- Pyrimidine metabolism: 30, 0
- Glycolysis / Gluconeogenesis: 17, 0
- Aminoacyl-tRNA biosynthesis: 17, 0
- Cysteine and methionine metabolism: 15, 0
- Arginine and proline metabolism: 15, 0
- Fatty acid biosynthesis: 15, 0
- Galactose metabolism: 14, 0
- Phenylalanine, tyrosine and tryptophan biosynthesis: 14, 0
- Glycine, serine and threonine metabolism: 13, 0
- Pentose phosphate pathway: 13, 0
- Starch and sucrose metabolism: 12, 0
- Valine, leucine and isoleucine biosynthesis: 12, 0
- Terpenoid backbone biosynthesis: 12, 0
- Alanine, aspartate and glutamate metabolism: 11, 0
- Nicotinate and nicotinamide metabolism: 11, 0
- Pantothenate and CoA biosynthesis: 10, 0
- Glyoxylate and dicarboxylate metabolism: 10, 0
- Lysine biosynthesis: 10, 0
- Thiamine metabolism: 9, 0
- Valine, leucine and isoleucine degradation: 9, 0
- Porphyrin and chlorophyll metabolism: 8, 0
- Citrate cycle (TCA cycle): 8, 0
- Butanoate metabolism: 8, 0
- Pyruvate metabolism: 7, 0
- Pentose and glucuronate interconversions: 7, 0
- Fructose and mannose metabolism: 7, 0
- Propanoate metabolism: 7, 0
- One carbon pool by folate: 7, 0
- Glycerolipid metabolism: 7, 0
- Peptidoglycan biosynthesis: 7, 0
- Phenylalanine metabolism: 6, 0
- Amino sugar and nucleotide sugar metabolism: 6, 0
- Histidine metabolism: 6, 0
- Nitrogen metabolism: 4, 0
- Methane metabolism: 4, 0
- Ubiquinone and other terpenoid-quinone biosynthesis: 4, 0
- Primary bile acid biosynthesis: 4, 0
- Vitamin B6 metabolism: 3, 0
- D-Glutamine and D-glutamate metabolism: 3, 0
- Streptomycin biosynthesis: 3, 0
- Sulfur metabolism: 3, 0
- Biotin metabolism: 3, 0
- Retinol metabolism: 3, 0
- Tyrosine metabolism: 3, 0
- Sphingolipid metabolism: 3, 0
- Xylene degradation: 3, 0
- Nitrotoluene degradation: 3, 0
- Drug metabolism - other enzymes: 3, 0
- Drug metabolism - cytochrome P450: 3, 0
- Riboflavin metabolism: 2, 0
- Taurine and hypotaurine metabolism: 2, 0
- Synthesis and degradation of ketone bodies: 2, 0
- Glutathione metabolism: 2, 0
- Folate biosynthesis: 2, 0
- Carbon fixation in photosynthetic organisms: 2, 0
- Inositol phosphate metabolism: 2, 0
- Cyanoamino acid metabolism: 2, 0
- Naphthalene degradation: 2, 0
- Fatty Acid Degradation: 2, 0
- Glycerophospholipid metabolism: 2, 0
- Ascorbate and aldarate metabolism: 2, 0
- Chloroalkane and chloroalkene degradation: 2, 0
- (aminomethyl)phosphonate degradation: 1, 0
- pyruvate fermentation to acetate and lactate I: 1, 0
- superoxide radicals degradation: 1, 0
- D-Alanine metabolism: 1, 0
- S-methyl-5-thio-alpha-D-ribose 1-phosphate degradation II: 1, 0
- beta-alanine biosynthesis II: 1, 0
- Toluene degradation: 1, 0
- sedoheptulose bisphosphate bypass: 1, 0
- L-lysine biosynthesis I: 1, 0
- C5-Branched dibasic acid metabolism: 1, 0
- glycocholate metabolism (bacteria): 1, 0
- methylglyoxal degradation VI: 1, 0
- Lysine degradation: 1, 0
- Selenocompound metabolism: 1, 0
- lactose degradation II: 1, 0
- Phenylpropanoid biosynthesis: 1, 0
- Butirosin and neomycin biosynthesis: 1, 0
- Biosynthesis of ansamycins: 1, 0
- Metabolism of xenobiotics by cytochrome P450: 1, 0
- formaldehyde oxidation II (glutathione-dependent): 1, 0
- UREA CYCLE: 1, 0
- vancomycin resistance I: 1, 0
- Biosynthesis of unsaturated fatty acids: 1, 0
- superpathway of cytosolic glycolysis (plants), pyruvate dehydrogenase and TCA cycle: 1, 0
- superpathway of fatty acid biosynthesis II (plant): 1, 0
- superpathway of branched chain amino acid biosynthesis: 1, 0
- superpathway of phospholipid biosynthesis I (bacteria): 1, 0
- Lipoic acid metabolism: 1, 0
- ATP biosynthesis: 1, 0
- L-leucine degradation I: 1, 0

Biomass reaction Biomass_Bacteria: 54.613 H2O + 59.98 ATP + 0.001787 NAD + 4.5e-05 NADH + 0.000335 NADPH + 0.000112 NADP + 0.000168 CoA + 0.01128 NH3 + 0.000223 FAD + 0.000223 Pyridoxal phosphate + 0.000223 S-Adenosyl-L-methionine + 0.000279 Acetyl-CoA + 0.2557 L-Glutamate + 0.000223 Heme + 0.003008 Mn2+ + 0.5953 Glycine + 0.003008 Zn2+ + 0.4991 L-Alanine + 0.2091 GTP + 0.3334 L-Lysine + 0.2342 L-Aspartate + 0.000223 GSH + 0.00376 Sulfate + 0.2874 L-Arginine + 0.1298 CTP + 0.2557 L-Glutamine + 0.2097 L-Serine + 0.000223 TPP + 0.003008 Cu2+ + 0.1493 L-Methionine + 0.1401 UTP + 0.004512 Ca2+ + 0.05523 L-Tryptophan + 0.18 L-Phenylalanine + 0.134 L-Tyrosine + 3.1e-05 Malonyl-CoA + 9.8e-05 Succinyl-CoA + 0.08899 L-Cysteine + 0.000223 Tetrahydrofolate + 0.004512 Cl- + 0.4378 L-Leucine + 0.02481 dATP + 0.03327 Putrescine + 0.0921 L-Histidine + 0.000223 5-10-Methylenetetrahydrofolate + 0.2148 L-Proline + 0.2342 L-Asparagine + 0.003008 Co2+ + 0.4119 L-Valine + 0.2465 L-Threonine + 0.000223 10-Formyltetrahydrofolate + 0.000223 Chorismate + 0.000223 Riboflavin + 0.02561 dGTP + 0.007519 Mg + 0.006744 Spermidine + 0.2823 L-Isoleucine + 0.000223 5-Methyltetrahydrofolate + 0.02561 dCTP + 0.02481 TTP + 0.000223 Siroheme + 5.5e-05 Bactoprenyl diphosphate + 0.006767 Fe2+ + 0.006767 fe3 + 0.001345 two linked disacharide tripeptide murein units (uncrosslinked, middle of chain) + 0.000605 two disacharide linked murein units, tripeptide crosslinked tetrapeptide (A2pm->D-ala) (middle of chain) + 0.005381 two linked disacharide tetrapeptide murein units (uncrosslinked, middle of chain) + 0.005448 two disacharide linked murein units, tetrapeptide corsslinked tetrapeptide (A2pm->D-ala) (middle of chain) + 0.000673 three disacharide linked murein units (tetrapeptide crosslinked tetrapeptide (A2pm->D-ala) & tetrapeptide corsslinked tetrapeptide (A2pm->D-ala)) (middle of chain) => 59.81 ADP + 58.8062 Phosphate + 0.7498 PPi + 59.81 H+ + Biomass